Dimethylallyl diphosphate biosynthesis in Elizabethkingia bruuniana

Class: Isoprenoid biosynthesis. Proteins placed by automatic annotation (unreviewed entries).

Other members. Genes: idi (I6H88_18700, A0A7T7UYA3)
